A KEGG organism pathway
Organism: Nitrospira moscoviensis (Prokaryotes > Bacteria > Nitrospirota > Nitrospira)
Derived from the reference map by orthology, which does not show that the pathway is active here.

Reactions:
  4-Hydroxybenzoate + all-trans-Polyprenyl diphosphate => 4-Hydroxy-3-polyprenylbenzoate. all-trans-Polyprenyl diphosphate + 4-Hydroxybenzoate <=> 4-Hydroxy-3-polyprenylbenzoate + Diphosphate (R05000, EC 2.5.1.39). Catalysed by 4-hydroxybenzoate polyprenyltransferase: ubiA (NITMOv2_0742).
  2-Methoxy-6-all-trans-polyprenyl-1,4-benzoquinol => 5-Methoxy-2-methyl-3-(all-trans-polyprenyl)benzene-1,4-diol. S-Adenosyl-L-methionine + 2-Methoxy-6-all-trans-polyprenyl-1,4-benzoquinol <=> S-Adenosyl-L-homocysteine + 5-Methoxy-2-methyl-3-(all-trans-polyprenyl)benzene-1,4-diol (R09737, EC 2.1.1.201). Catalysed by demethylmenaquinone methyltransferase / 2-methoxy-6-polyprenyl-1,4-benzoquinol methylase: ubiE (NITMOv2_0500).
  Demethylmenaquinol => Menaquinol. Demethylmenaquinol + S-Adenosyl-L-methionine <=> Menaquinol + S-Adenosyl-L-homocysteine (R09736, EC 2.1.1.163). Catalysed by demethylmenaquinone methyltransferase / 2-methoxy-6-polyprenyl-1,4-benzoquinol methylase: ubiE.
  Phylloquinone => Phylloquinol. Phylloquinone + NADH + H+ <=> Phylloquinol + NAD+ (R03816, EC 1.6.5.2). Catalysed by NAD(P)H dehydrogenase (quinone): wrbA (NITMOv2_3605).
  Menaquinone => Menaquinol. Menaquinone + H+ + NADH <=> Menaquinol + NAD+ (R02964, EC 1.6.5.2). Catalysed by NAD(P)H dehydrogenase (quinone): wrbA.
  2-Polyprenyl-6-methoxy-1,4-benzoquinone + S-Adenosyl-L-methionine <=> 2-Polyprenyl-3-methyl-6-methoxy-1,4-benzoquinone + S-Adenosyl-L-homocysteine (R08774). Catalysed by demethylmenaquinone methyltransferase / 2-methoxy-6-polyprenyl-1,4-benzoquinol methylase: ubiE.

The pathway described above: Ubiquinone and other terpenoid-quinone biosynthesis - Nitrospira moscoviensis
KEGG pathway nmv00130
Class: Metabolism > Metabolism of cofactors and vitamins
